AMP biosynthesis via salvage pathway in Fistulifera solaris

Class: Purine metabolism. Proteins placed by automatic annotation (unreviewed entries).

Sub-pathway: AMP from adenosine
Step 1 of 1: adenosine kinase (EC 2.7.1.20). Genes: FisN_19Lh063 (A0A1Z5JR27), FisN_19Hh063 (A0A1Z5K0B6)
  adenosine + ATP = AMP + ADP + H(+) [RHEA:20824]
